NME1: predicted functional interactions
Reactome functional interaction network. Organism: Homo sapiens.

- NME1 has a predicted functional interaction (classifier score) with ALDOA (0.89), DNM1 (0.91), EYA2 (0.89), FASN (0.90), GORASP2 (0.91), HSPA1A (0.89), HSPA1B (0.89), IMPDH2 (0.95), NME2P1 (0.95), NME4 (0.93), RAN (0.89), RUVBL1 (0.95), SOD1 (0.89), VCP (0.95).